Oxidative phosphorylation in Shimia marina

Class: Energy metabolism. Proteins placed by automatic annotation (unreviewed entries).

Member: cytochrome-c oxidase (EC 7.1.1.9). Genes: fixN (SHM7688_01839, A0A0P1EPT2), ctaDII (SHM7688_01681, A0A0P1FFQ4)
  4 Fe(II)-[cytochrome c] + O2 + 8 H(+)(in) = 4 Fe(III)-[cytochrome c] + 2 H2O + 4 H(+)(out) [RHEA:11436]
Other members. Genes: ccoP (SHM7688_01836, A0A0P1EPQ3)
